Pyruvate fermentation in Streptomyces hundungensis

Class: Fermentation. Proteins placed by automatic annotation (unreviewed entries).

Sub-pathway: formate from pyruvate
Step 1 of 1: formate C-acetyltransferase (EC 2.3.1.54). Genes: pflB (DWB77_04464, A0A387HJ46)
  formate + acetyl-CoA = pyruvate + CoA [RHEA:11844]
